# Phytohormone action > ethylene > perception and signal transduction > receptor regulatory factor (TRP1)

Organism: Petunia axillaris
Source: MapMan bin assignment (PLAZA 5.0)

Genes assigned to this bin (2):
- Peaxi162Scf00038g00222
- Peaxi162Scf00038g00224

Identifier: 11.5.2.3
Parent bin: Phytohormone action > ethylene > perception and signal transduction
